Nitrogen metabolism in Lelliottia amnigena
Subsystem of Lelliottia_amnigena_S30_bc30_testmultiplegenomes (TheMEMOLab/SalmonMicrobialGenomeAtlas_SMGA), a genome-scale metabolic model of Lelliottia amnigena. It holds 3 reactions and 2 genes.

reaction | equation | compartment | EC | gene rule | PMID
NADH:hydroxylamine oxidoreductase | Water + Nicotinamide adenine dinucleotide + Ammonium <-> 2 proton + Hydroxylamine + Nicotinamide adenine dinucleotide - reduced | cytosol | - | Lelliottia_amnigena_S30_bc30__testmultiplegenomes.RAST.CDS.720 | -
nitric oxide dioxygenase | Nicotinamide adenine dinucleotide - reduced + 2 Nitric oxide + 2 O2 -> proton + Nicotinamide adenine dinucleotide + 2 Nitrate | cytosol | 1.14.12.17 | Lelliottia_amnigena_S30_bc30__testmultiplegenomes.RAST.CDS.3416 | -
nitric oxide dioxygenase | Nicotinamide adenine dinucleotide phosphate - reduced + 2 Nitric oxide + 2 O2 -> proton + Nicotinamide adenine dinucleotide phosphate + 2 Nitrate | cytosol | 1.14.12.17 | Lelliottia_amnigena_S30_bc30__testmultiplegenomes.RAST.CDS.3416 | -

Genes: Lelliottia_amnigena_S30_bc30__testmultiplegenomes.RAST.CDS.720, Lelliottia_amnigena_S30_bc30__testmultiplegenomes.RAST.CDS.3416